Menaquinone biosynthesis in Hephaestia caeni

Class: Quinol/quinone metabolism. Proteins placed by automatic annotation (unreviewed entries).

Sub-pathway: menaquinol from 1,4-dihydroxy-2-naphthoate
Step 2 of 2: demethylmenaquinone methyltransferase (EC 2.1.1.163); 2-methoxy-6-polyprenyl-1,4-benzoquinol methylase (EC 2.1.1.201). Genes: ubiE (DFR49_4036, A0A397NMB8)
  a 2-demethylmenaquinol + S-adenosyl-L-methionine = a menaquinol + S-adenosyl-L-homocysteine + H(+) [RHEA:42640]
  a 2-methoxy-6-(all-trans-polyprenyl)benzene-1,4-diol + S-adenosyl-L-methionine = a 5-methoxy-2-methyl-3-(all-trans-polyprenyl)benzene-1,4-diol + S-adenosyl-L-homocysteine + H(+) [RHEA:28286]
